Protein lipoylation via exogenous pathway in Acanthamoeba castellanii str. Neff

Class: Protein modification. Proteins placed by automatic annotation (unreviewed entries).

Sub-pathway: protein N(6)-(lipoyl)lysine from lipoate
Step 1 of 2: lipoate--protein ligase (EC 6.3.1.20). Genes: ACA1_116630 (L8H6V8)
  L-lysyl-[lipoyl-carrier protein] + (R)-lipoate + ATP = N(6)-[(R)-lipoyl]-L-lysyl-[lipoyl-carrier protein] + AMP + diphosphate + H(+) [RHEA:49288]
